Organism: Trifolium pratense
Source: MapMan bin assignment (PLAZA 5.0)

Genes assigned to this bin (1):
- TPR.G33287

MapMan bin: Phytohormone action > abscisic acid > transport > abscisic acid transporter (AIT)
Identifier: 11.1.4.1
Parent bin: Phytohormone action > abscisic acid > transport
